# O-Antigen nucleotide sugar biosynthesis - Staphylococcus pseudintermedius HKU10-03
KEGG pathway ssd00541
Organism: Staphylococcus pseudintermedius HKU10-03 (Prokaryotes > Bacteria > Bacilli > Staphylococcus)
Derived from the reference map by orthology, which does not show that the pathway is active here.
Class: Metabolism > Glycan biosynthesis and metabolism

[UDP-ManNAcA biosynthesis, UDP-GlcNAc => UDP-ManNAcA (module M01014, complete in this genome)]
Step 1: UDP-N-acetyl-alpha-D-glucosamine <=> UDP-N-acetyl-D-mannosamine (R00420, EC 5.1.3.14). Catalysed by UDP-N-acetylglucosamine 2-epimerase (non-hydrolysing): SPSINT_1773.
Step 2: UDP-N-acetyl-D-mannosamine => UDP-N-acetyl-D-mannosaminouronate. UDP-N-acetyl-D-mannosamine + 2 NAD+ + H2O <=> UDP-N-acetyl-D-mannosaminouronate + 2 NADH + 2 H+ (R03317, EC 1.1.1.336). Catalysed by UDP-N-acetyl-D-mannosaminuronic acid dehydrogenase: SPSINT_0752.

[Further reactions]
  N-Acetylneuraminate => N-Acetyl-D-mannosamine. N-Acetylneuraminate <=> N-Acetyl-D-mannosamine + Pyruvate (R01811, EC 4.1.3.3). Catalysed by N-acetylneuraminate lyase: SPSINT_0893, SPSINT_1949.
  D-Glucose 1-phosphate <=> UDP-glucose. UTP + D-Glucose 1-phosphate <=> Diphosphate + UDP-glucose (R00289, EC 2.7.7.9). Catalysed by UTP--glucose-1-phosphate uridylyltransferase: SPSINT_2251.
  N-Acetyl-alpha-D-glucosamine 1-phosphate => UDP-N-acetyl-alpha-D-glucosamine. UTP + N-Acetyl-alpha-D-glucosamine 1-phosphate <=> Diphosphate + UDP-N-acetyl-alpha-D-glucosamine (R00416, EC 2.7.7.23). Catalysed by bifunctional UDP-N-acetylglucosamine pyrophosphorylase / glucosamine-1-phosphate N-acetyltransferase: SPSINT_0162.

[Modules complete in this genome]
  UDP-ManNAcA biosynthesis, UDP-GlcNAc => UDP-ManNAcA (M01014)
